A KEGG organism pathway
Organism: Cytobacillus oceanisediminis (Prokaryotes > Bacteria > Bacilli > Cytobacillus)
The steps and any description are KEGG's general ones. This genome's genes are matched to them by orthology.

## Genes
A361_21535: protein translocase subunit SecDF [K12257]
A361_00660: preprotein translocase subunit SecE [K03073]
A361_24195: preprotein translocase subunit SecG [K03075]
A361_00835: preprotein translocase subunit SecY [K03076]
A361_21555: preprotein translocase subunit YajC [K03210]
A361_13005: OxaA precursor [K03217]
A361_27160: OxaA precursor [K03217]
A361_24645: preprotein translocase subunit SecA [K03070; EC 7.4.2.8]
A361_09520: signal recognition particle-docking protein FtsY [K03110]
A361_09570: signal recognition particle protein [K03106; EC 3.6.5.4]
A361_02225: preprotein translocase subunit TatA [K03116]
A361_03630: prohead protease [K03116]
A361_05165: DNA replication protein DnaD [K03116]
A361_05430: prohead protease [K03116]
A361_08220: preprotein translocase subunit TatA [K03116]
A361_16715: DNA replication protein DnaD [K03116]
tatA (A361_18805): preprotein translocase subunit SecA [K03116]
A361_27390: preprotein translocase subunit TatA [K03116]
A361_05170: preprotein translocase subunit TatC [K03118]
A361_05425: preprotein translocase subunit TatC [K03118]
A361_18800: preprotein translocase subunit TatC [K03118]

Name of this pathway: Bacterial secretion system - Cytobacillus oceanisediminis
KEGG pathway bon03070
Class: Environmental Information Processing > Membrane transport
